Organism: Oropetium thomaeum
Source: MapMan bin assignment (PLAZA 5.0)

Genes assigned to this bin (8):
Ot_Chr10_g18202, Ot_Chr10_gn30008, Ot_Chr1_gn31202, Ot_Chr2_gn32043, Ot_Chr3_g12592, Ot_Chr4_gn35540, Ot_Chr5_g03488, Ot_Chr7_gn37770

MapMan bin: RNA biosynthesis > transcriptional regulation > transcription factor (TCX/CPP)
Identifier: 15.5.9
Parent bin: RNA biosynthesis > transcriptional regulation
